Protoheme biosynthesis in Camellia sinensis var. sinensis

Class: Porphyrin-containing compound metabolism. Proteins placed by automatic annotation (unreviewed entries).

Sub-pathway: protoheme from protoporphyrin-IX
Step 1 of 1: protoporphyrin ferrochelatase (EC 4.98.1.1). Genes: TEA_018166 (A0A4S4D296)
  heme b + 2 H(+) = protoporphyrin IX + Fe(2+) [RHEA:22584]
